# Cell cycle organisation > DNA replication > telomere replication > telomerase ribonucleoprotein complex > associated component POT

Organism: Lolium perenne
Source: MapMan bin assignment (PLAZA 5.0)

Genes assigned to this bin (1):
- V3.Lp_chr2_0G15566

Identifier: 13.2.5.1.2
Parent bin: Cell cycle organisation > DNA replication > telomere replication > telomerase ribonucleoprotein complex
